Valine, leucine, and isoleucine metabolism in Asticcacaulis taihuensis CGMCC 1 3431
Subsystem of EMBL GEMs Asticcacaulis taihuensis CGMCC 1 3431, a genome-scale metabolic model of Asticcacaulis taihuensis CGMCC 1 3431. It holds 17 reactions and 14 genes.
The model file names no subsystems; reactions are grouped by the subsystem or pathway that their identifiers have in BiGG, VMH, KEGG or MetaCyc, so a group may be only a fragment of its pathway.

- H+ + 2 Pyruvate → (S)-2-Acetolactate + CO2 in the cytosol. Acetolactate synthase (EC 2.2.1.6), no gene assigned.
- (R)-2,3-Dihydroxy-3-methylbutanoate + Nicotinamide adenine dinucleotide phosphate ⇌ (S)-2-Acetolactate + H+ + Nicotinamide adenine dinucleotide phosphate - reduced in the cytosol. Ketol-acid reductoisomerase (2,3-dihydroxy-3-methylbutanoate) (EC 1.1.1.86), encoded by WP_090649660.1.
- (R)-2,3-Dihydroxy-3-methylbutanoate → 3-Methyl-2-oxobutanoate + H2O in the cytosol. Dihydroxy-acid dehydratase (2,3-dihydroxy-3-methylbutanoate) (EC 4.2.1.9), encoded by WP_090645715.1 or WP_090649554.1 or WP_090649665.1.
- 3-Methyl-2-oxobutanoate + Acetyl-CoA + H2O → 3-Carboxy-3-hydroxy-4-methylpentanoate + Coenzyme A + H+ in the cytosol. 2-isopropylmalate synthase (EC 2.3.3.13), encoded by WP_090645964.1 or WP_090650034.1.
- 2-Isopropylmaleate + H2O ⇌ 3-Carboxy-3-hydroxy-4-methylpentanoate in the cytosol. 2-isopropylmalate hydratase (EC 4.2.1.33), encoded by WP_090649654.1 or (WP_090649652.1 and WP_090649654.1).
- H2O + Nicotinamide adenine dinucleotide + L-Valine ⇌ 3-Methyl-2-oxobutanoate + H+ + Nicotinamide adenine dinucleotide - reduced + Ammonium in the cytosol. Valine dehydrogenase (EC 1.4.1.23, 1.4.1.9), encoded by WP_090644551.1.
- 2-Oxoglutarate + L-Valine ⇌ 3-Methyl-2-oxobutanoate + L-Glutamate in the cytosol. Valine transaminase (EC 2.6.1.6), encoded by WP_090649655.1.
- 2-Oxoglutarate + L-Isoleucine ⇌ (S)-3-Methyl-2-oxopentanoate + L-Glutamate in the cytosol. Isoleucine transaminase (EC 2.6.1.42), encoded by WP_090649655.1.
- 4-Methyl-2-oxopentanoate + L-Glutamate → 2-Oxoglutarate + L-Leucine in the cytosol. Leucine transaminase (irreversible) (EC 2.6.1.67), encoded by WP_090649655.1.
- H2O + L-Leucine + Nicotinamide adenine dinucleotide ⇌ 4-Methyl-2-oxopentanoate + H+ + Nicotinamide adenine dinucleotide - reduced + Ammonium in the cytosol. L leucine dehydrogenase (EC 1.4.1.9), encoded by WP_090644551.1.
- 3-Carboxy-2-hydroxy-4-methylpentanoate + Nicotinamide adenine dinucleotide → 3-Carboxy-4-methyl-2-oxopentanoate + H+ + Nicotinamide adenine dinucleotide - reduced in the cytosol. 3-isopropylmalate dehydrogenase (EC 1.1.1.85), encoded by WP_090649651.1.
- 3-Carboxy-4-methyl-2-oxopentanoate + H+ → 4-Methyl-2-oxopentanoate + CO2 in the cytosol. 2-Oxo-4-methyl-3-carboxypentanoate decarboxylation (EC 1.1.1.85), encoded by WP_090649651.1 (can also be spontaneous).
- 3-Carboxy-2-hydroxy-4-methylpentanoate ⇌ 2-Isopropylmaleate + H2O in the cytosol. 3-isopropylmalate dehydratase (EC 4.2.1.33), encoded by WP_090649654.1 or (WP_090649652.1 and WP_090649654.1).
- L-Threonine → 2-Oxobutanoate + Ammonium in the cytosol. L-threonine deaminase (EC 4.3.1.19), encoded by WP_090649018.1 or WP_090650065.1.
- 2-Oxobutanoate + H+ + Pyruvate → (S)-2-Aceto-2-hydroxybutanoate + CO2 in the cytosol. 2-aceto-2-hydroxybutanoate synthase (EC 2.2.1.6), no gene assigned.
- (S)-2-Aceto-2-hydroxybutanoate + H+ + Nicotinamide adenine dinucleotide phosphate - reduced ⇌ (R)-2,3-Dihydroxy-3-methylpentanoate + Nicotinamide adenine dinucleotide phosphate in the cytosol. Ketol-acid reductoisomerase (2-Acetolactate) (EC 1.1.1.86), encoded by WP_090645684.1 or WP_090649660.1.
- (R)-2,3-Dihydroxy-3-methylpentanoate → (S)-3-Methyl-2-oxopentanoate + H2O in the cytosol. Dihydroxy-acid dehydratase (2,3-dihydroxy-3-methylpentanoate) (EC 4.2.1.9), encoded by WP_090645715.1 or WP_090649554.1 or WP_090649665.1.